A KEGG organism pathway
Organism: Echinicola vietnamensis (Prokaryotes > Bacteria > Bacteroidota > Echinicola)
The steps and any description are KEGG's general ones. This genome's genes are matched to them by orthology.

Reactions
Palmitoyl-CoA => Hexadecanoic acid. Palmitoyl-CoA + H2O <=> CoA + Hexadecanoic acid (R01274, EC 3.1.2.2, 3.1.2.-). Catalysed by acyl-CoA thioesterase I: Echvi_0740, Echvi_1581.
Octadecanoyl-[acyl-carrier protein] => Oleoyl-[acyl-carrier protein]. Octadecanoyl-[acyl-carrier protein] + 2 Reduced ferredoxin + Oxygen + 2 H+ <=> Oleoyl-[acyl-carrier protein] + 2 Oxidized ferredoxin + 2 H2O (R03370, EC 1.14.19.2). Catalysed by acyl-[acyl-carrier protein] desaturase: Echvi_0785.
Stearoyl-CoA => Oleoyl-CoA. Stearoyl-CoA + 2 Ferrocytochrome b5 + Oxygen + 2 H+ <=> Oleoyl-CoA + 2 Ferricytochrome b5 + 2 H2O (R02222, EC 1.14.19.1). Catalysed by stearoyl-CoA desaturase (Delta-9 desaturase): Echvi_3290.
Palmitoyl-CoA => Palmitoleoyl-CoA. Palmitoyl-CoA + 2 Ferrocytochrome b5 + Oxygen + 2 H+ <=> Palmitoleoyl-CoA + 2 Ferricytochrome b5 + 2 H2O (R12173, EC 1.14.19.1). Catalysed by stearoyl-CoA desaturase (Delta-9 desaturase): Echvi_3290.

Name of this pathway: Biosynthesis of unsaturated fatty acids - Echinicola vietnamensis
KEGG pathway evi01040
Class: Metabolism > Lipid metabolism
